Serine biosynthesis in Mycoplasma mycoides sub capri GM12

Genome GCF_000023685.1 (Mycoplasmota); 1 of 4 orthologous groups present.

- GlyA, Glycine/serine hydroxymethyltransferase (COG0112; EC 2.1.2.1): MMCAP2_RS03950 (WP_020862994.1, 413 aa)
  (6R)-5,10-methylene-5,6,7,8-tetrahydrofolate + glycine + H2O = (6S)-5,6,7,8-tetrahydrofolate + L-serine
Not found in this genome: SerA (COG0111), SerC (COG1932), SerB (COG0560)
